DTMP biosynthesis via salvage pathway in Stylophora pistillata

Class: Pyrimidine metabolism. Proteins placed by automatic annotation (unreviewed entries).

Sub-pathway: dTMP from thymine
Step 1 of 2: thymidine phosphorylase (EC 2.4.2.4); pyrimidine-nucleoside phosphorylase (EC 2.4.2.2). Genes: Tymp (AWC38_SpisGene3590, A0A2B4SR62)
  thymidine + phosphate = 2-deoxy-alpha-D-ribose 1-phosphate + thymine [RHEA:16037]
